Organism: Bradyrhizobium nitroreducens. Proteins placed by automatic annotation (unreviewed entries).

Member: glucose-1-phosphate adenylyltransferase (EC 2.7.7.27). Genes: glgC (TSA1_00090, A0A2M6U426)
  alpha-D-glucose 1-phosphate + ATP + H(+) = ADP-alpha-D-glucose + diphosphate [RHEA:12120]
Member: starch synthase (EC 2.4.1.21). Genes: glgA (TSA1_00095, A0A2M6U437), glgA (TSA1_30910, A0A2M6UJC7)
  [(1->4)-alpha-D-glucosyl](n) + ADP-alpha-D-glucose = [(1->4)-alpha-D-glucosyl](n+1) + ADP + H(+) [RHEA:18189]
Other members. Genes: glgB (TSA1_22320, A0A2M6UF49)

Pathway: glycogen biosynthesis (glycan biosynthesis) in Bradyrhizobium nitroreducens.
